Pathway: Folate biosynthesis - Orbus sturtevantii
KEGG pathway osv00790
Organism: Orbus sturtevantii (Prokaryotes > Bacteria > other Gammaproteobacteria > Orbus)
The steps and any description are KEGG's general ones. This genome's genes are matched to them by orthology.
Only part of this genome's gene assignments is listed here.
Class: Metabolism > Metabolism of cofactors and vitamins

## Tetrahydrofolate biosynthesis, GTP => THF (module M00126, complete in this genome)
(1) GTP => Formamidopyrimidine nucleoside triphosphate. GTP + H2O <=> Formamidopyrimidine nucleoside triphosphate (R00428, EC 3.5.4.16). Catalysed by GTP cyclohydrolase IA: folE (RHO12_06200).
(2) Formamidopyrimidine nucleoside triphosphate => 2,5-Diaminopyrimidine nucleoside triphosphate. Formamidopyrimidine nucleoside triphosphate + H2O <=> 2,5-Diaminopyrimidine nucleoside triphosphate + Formate (R05046, EC 3.5.4.16). Catalysed by GTP cyclohydrolase IA: folE.
(3) 2,5-Diaminopyrimidine nucleoside triphosphate <=> 2,5-Diamino-6-(5'-triphosphoryl-3',4'-trihydroxy-2'-oxopentyl)-amino-4-oxopyrimidine (R05048, EC 3.5.4.16). Catalysed by GTP cyclohydrolase IA: folE.
(4) 2,5-Diamino-6-(5'-triphosphoryl-3',4'-trihydroxy-2'-oxopentyl)-amino-4-oxopyrimidine => 7,8-Dihydroneopterin 3'-triphosphate. 7,8-Dihydroneopterin 3'-triphosphate + H2O <=> 2,5-Diamino-6-(5'-triphosphoryl-3',4'-trihydroxy-2'-oxopentyl)-amino-4-oxopyrimidine (R04639, EC 3.5.4.16). Catalysed by GTP cyclohydrolase IA: folE.
(5) 7,8-Dihydroneopterin 3'-triphosphate => Dihydroneopterin phosphate. 7,8-Dihydroneopterin 3'-triphosphate + H2O <=> Dihydroneopterin phosphate + Diphosphate (R04638, EC 3.6.1.67). Catalysed by dihydroneopterin triphosphate diphosphatase: nudB (RHO12_03760).
(6) Dihydroneopterin phosphate => 7,8-Dihydroneopterin. Reaction R04621.
(7) 7,8-Dihydroneopterin => 6-(Hydroxymethyl)-7,8-dihydropterin. 7,8-Dihydroneopterin <=> Glycolaldehyde + 6-(Hydroxymethyl)-7,8-dihydropterin (R03504, EC 4.1.2.25). Catalysed by 7,8-dihydroneopterin aldolase/epimerase/oxygenase: folB (RHO12_03640).
(8) 6-(Hydroxymethyl)-7,8-dihydropterin => 6-Hydroxymethyl-7,8-dihydropterin diphosphate. ATP + 6-(Hydroxymethyl)-7,8-dihydropterin <=> AMP + 6-Hydroxymethyl-7,8-dihydropterin diphosphate (R03503, EC 2.7.6.3). Catalysed by 2-amino-4-hydroxy-6-hydroxymethyldihydropteridine diphosphokinase: folK (RHO12_09850).
(9) From the product of step 7: 6-(Hydroxymethyl)-7,8-dihydropterin => Dihydropteroate. 6-(Hydroxymethyl)-7,8-dihydropterin + 4-Aminobenzoate <=> Dihydropteroate + H2O (R03066, EC 2.5.1.15). Catalysed by dihydropteroate synthase: folP (RHO12_10805).
(10) From the product of step 8: 6-Hydroxymethyl-7,8-dihydropterin diphosphate => Dihydropteroate. 6-Hydroxymethyl-7,8-dihydropterin diphosphate + 4-Aminobenzoate <=> Diphosphate + Dihydropteroate (R03067, EC 2.5.1.15). Catalysed by dihydropteroate synthase: folP.
(11) Dihydropteroate => Dihydrofolate. ATP + Dihydropteroate + L-Glutamate <=> ADP + Orthophosphate + Dihydrofolate (R02237, EC 6.3.2.12, 6.3.2.17). Catalysed by dihydrofolate synthase / folylpolyglutamate synthase: folC (RHO12_07150).
(12) Dihydrofolate <=> Tetrahydrofolate. Tetrahydrofolate + NAD+ <=> Dihydrofolate + NADH + H+ (R00936, EC 1.5.1.3). Catalysed by dihydrofolate reductase: folA (RHO12_09305). Alternatively: Tetrahydrofolate + NADP+ <=> Dihydrofolate + NADPH + H+ (R00939, EC 1.5.1.3). Catalysed by dihydrofolate reductase: folA.

## Molybdenum cofactor biosynthesis, GTP => molybdenum cofactor (module M00880, partly present)
(1) GTP => (8S)-3',8-Cyclo-7,8-dihydroguanosine 5'-triphosphate. GTP + S-Adenosyl-L-methionine + Reduced acceptor <=> (8S)-3',8-Cyclo-7,8-dihydroguanosine 5'-triphosphate + 5'-Deoxyadenosine + L-Methionine + Acceptor (R09394, EC 4.1.99.22). Catalysed by GTP 3',8-cyclase: moaA (RHO12_09840).
(2) (8S)-3',8-Cyclo-7,8-dihydroguanosine 5'-triphosphate => Precursor Z. (8S)-3',8-Cyclo-7,8-dihydroguanosine 5'-triphosphate + H2O <=> Precursor Z + Diphosphate (R11372, EC 4.6.1.17). Catalysed by cyclic pyranopterin monophosphate synthase: moaC (RHO12_05555).
(3) Precursor Z => Molybdopterin. Precursor Z + 2 Thiocarboxy-[sulfur-carrier protein] <=> Molybdopterin + 2 Sulfur-carrier protein (R09395, EC 2.8.1.12). Catalysed by molybdopterin synthase catalytic subunit: moaE (RHO12_05545).
(4) Molybdopterin => Adenylated molybdopterin. ATP + Molybdopterin <=> Diphosphate + Adenylated molybdopterin (R09726, EC 2.7.7.75). Catalysed by molybdopterin adenylyltransferase: mog (RHO12_06205).
(5) Adenylated molybdopterin => Molybdoenzyme molybdenum cofactor. Reaction R09735.

## Further reactions
* GTP => 2,5-Diamino-6-(5-phospho-D-ribosylamino)pyrimidin-4(3H)-one. GTP + 4 H2O <=> Formate + 2,5-Diamino-6-(5-phospho-D-ribosylamino)pyrimidin-4(3H)-one + 2 Orthophosphate (R00425, EC 3.5.4.25). Catalysed by GTP cyclohydrolase II: ribA (RHO12_03980).
* 7,8-Dihydroneopterin => 7,8-Dihydroxanthopterin. 7,8-Dihydroneopterin + Oxygen <=> 7,8-Dihydroxanthopterin + Formate + Glycolaldehyde (R11037, EC 1.13.11.81). Catalysed by 7,8-dihydroneopterin aldolase/epimerase/oxygenase: folB.
* 7,8-Dihydroneopterin <=> 7,8-Dihydromonapterin (R11073, EC 5.1.99.8). Catalysed by 7,8-dihydroneopterin aldolase/epimerase/oxygenase: folB.
* Dihydrofolate <=> Folate. Dihydrofolate + NAD+ <=> Folate + NADH + H+ (R02235, EC 1.5.1.3). Catalysed by dihydrofolate reductase: folA.
* Folate => Tetrahydrofolate. Tetrahydrofolate + 2 NAD+ <=> Folate + 2 NADH + 2 H+ (R00937, EC 1.5.1.3). Catalysed by dihydrofolate reductase: folA.
* Tetrahydrofolate <=> THF-L-glutamate. ATP + Tetrahydrofolate + L-Glutamate <=> ADP + Orthophosphate + THF-L-glutamate (R00942, EC 6.3.2.17). Catalysed by dihydrofolate synthase / folylpolyglutamate synthase: folC.
* Folate => Tetrahydrofolate. Tetrahydrofolate + 2 NADP+ <=> Folate + 2 NADPH + 2 H+ (R00940, EC 1.5.1.3). Catalysed by dihydrofolate reductase: folA.
* Dihydrofolate <=> Folate. Dihydrofolate + NADP+ <=> Folate + NADPH + H+ (R02236, EC 1.5.1.3). Catalysed by dihydrofolate reductase: folA.
* 7,8-Dihydrobiopterin => Tetrahydrobiopterin. Tetrahydrobiopterin + NADP+ <=> 7,8-Dihydrobiopterin + NADPH + H+ (R11765, EC 1.5.1.3). Catalysed by dihydrofolate reductase: folA.
* Molybdoenzyme molybdenum cofactor => Guanylyl molybdenum cofactor. Molybdoenzyme molybdenum cofactor + GTP <=> Guanylyl molybdenum cofactor + Diphosphate (R11581, EC 2.7.7.77). Catalysed by molybdenum cofactor guanylyltransferase: mobA (RHO12_08545).
* THF-polyglutamate <=> THF-polyglutamate. ATP + THF-polyglutamate(n) + L-Glutamate <=> ADP + Orthophosphate + THF-polyglutamate(n+1) (R04241, EC 6.3.2.17). Catalysed by dihydrofolate synthase / folylpolyglutamate synthase: folC.

## Modules complete in this genome
* Tetrahydrofolate biosynthesis, GTP => THF (M00126)
